4-aminobutanoate degradation in Aspergillus bertholletiae

Class: Amino-acid degradation. Proteins placed by automatic annotation (unreviewed entries).

Member: succinate-semialdehyde dehydrogenase (NAD(+)) (EC 1.2.1.24); succinate-semialdehyde dehydrogenase [NAD(P)(+)] (EC 1.2.1.16); succinate-semialdehyde dehydrogenase (NADP(+)) (EC 1.2.1.79). Genes: BDV26DRAFT_252432 (A0A5N7BMX9), BDV26DRAFT_277141 (A0A5N7BPV0)
  succinate semialdehyde + NAD(+) + H2O = succinate + NADH + 2 H(+) [RHEA:13217]
  succinate semialdehyde + NADP(+) + H2O = succinate + NADPH + 2 H(+) [RHEA:13213]
